Glycerophospholipid metabolism in Hypericibacter terrae

Class: Membrane lipid metabolism. Proteins placed by automatic annotation (unreviewed entries).

Member: glycerol-3-phosphate dehydrogenase [NAD(P)(+)] (EC 1.1.1.94); glycerol-3-phosphate dehydrogenase (NAD(+)) (EC 1.1.1.8). Genes: gpsA (FRZ44_53170, A0A5J6MQP4)
  sn-glycerol 3-phosphate + NAD(+) = dihydroxyacetone phosphate + NADH + H(+) [RHEA:11092]
  sn-glycerol 3-phosphate + NADP(+) = dihydroxyacetone phosphate + NADPH + H(+) [RHEA:11096]
